Organism: Tuwongella immobilis. Proteins placed by automatic annotation (unreviewed entries).

Member: gamma-glutamyltransferase (EC 2.3.2.2); glutathione gamma-glutamate hydrolase (EC 3.4.19.13). Genes: GMBLW1_06160 (A0A6C2YPM1)
  an N-terminal (5-L-glutamyl)-[peptide] + an alpha-amino acid = 5-L-glutamyl amino acid + an N-terminal L-alpha-aminoacyl-[peptide] [RHEA:23904]
  glutathione + H2O = L-cysteinylglycine + L-glutamate [RHEA:28807]
  an S-substituted glutathione + H2O = an S-substituted L-cysteinylglycine + L-glutamate [RHEA:59468]
Member: glutathione gamma-glutamate hydrolase (EC 3.4.19.13); gamma-glutamyltransferase (EC 2.3.2.2). Genes: GMBLW1_50050 (A0A6C2YRA9)
  glutathione + H2O = L-cysteinylglycine + L-glutamate [RHEA:28807]
  an N-terminal (5-L-glutamyl)-[peptide] + an alpha-amino acid = 5-L-glutamyl amino acid + an N-terminal L-alpha-aminoacyl-[peptide] [RHEA:23904]
  an S-substituted glutathione + H2O = an S-substituted L-cysteinylglycine + L-glutamate [RHEA:59468]

Pathway: glutathione metabolism (sulfur metabolism) in Tuwongella immobilis.
